Transferases: transferring phosphorus-containing groups (EC 2.7) in the metabolic network bigg_e_coli_core of Escherichia coli (strain K12)

- Phosphoenolpyruvate synthase (PPS): ATP + pyruvate + H2O => AMP + 2 H(+) + phosphoenolpyruvate + phosphate [cytoplasm]. Genes: ppsA. EC 2.7.9.2
- Pyruvate kinase (PYK): ADP + H(+) + phosphoenolpyruvate => ATP + pyruvate [cytoplasm]. Genes: pykF or pykA. EC 2.7.1.40
- Phosphoglycerate kinase (PGK): (2R)-3-phospho-glyceroyl phosphate + ADP <=> ATP + (2R)-3-phosphoglycerate [cytoplasm]. Genes: pgk. EC 2.7.2.3
- Phosphofructokinase (PFK): beta-D-fructose 6-phosphate + ATP => ADP + beta-D-fructose 1,6-bisphosphate + H(+) [cytoplasm]. Genes: pfkB or pfkA. EC 2.7.1.11
- Acetate kinase (ACKr): ADP + acetyl phosphate <=> ATP + acetate [cytoplasm]. Genes: ackA or purT or tdcD. EC 2.7.2.1, 2.7.2.15
- Adenylate kinase (ADK1): 2 ADP <=> AMP + ATP [cytoplasm]. Genes: adk. EC 2.7.4.3
